Organism: Flavisolibacter tropicus. Proteins placed by automatic annotation (unreviewed entries).

Sub-pathway: XMP from IMP
Step 1 of 1: IMP dehydrogenase (EC 1.1.1.205). Genes: guaB (SY85_08325, A0A172TU21)
  IMP + NAD(+) + H2O = XMP + NADH + H(+) [RHEA:11708]

Pathway: XMP biosynthesis via de novo pathway (purine metabolism) in Flavisolibacter tropicus.
